Glyoxylate cycle in Mesorhizobium australicum WSM2073

Class: Carbohydrate metabolism. Proteins placed by automatic annotation (unreviewed entries).

Sub-pathway: (S)-malate from isocitrate
Step 2 of 2: malate synthase (EC 2.3.3.9). Genes: glcB (Mesau_00737, L0KD31)
  glyoxylate + acetyl-CoA + H2O = (S)-malate + CoA + H(+) [RHEA:18181]
